A KEGG organism pathway
Organism: Nocardioides piscis (Prokaryotes > Bacteria > Actinomycetota > Nocardioides)
Genes are placed on KEGG's reference pathway by orthology. The organism may not use every step.

## Reaction sequence 1 (genes listed for only part of it)
Step 1: L-Glutamate => 4-Aminobutanoate. Reaction R00261. No gene is listed for this step.
Step 2: 4-Aminobutanoate <=> Succinate semialdehyde. 4-Aminobutanoate + 2-Oxoglutarate <=> Succinate semialdehyde + L-Glutamate (R01648, EC 2.6.1.19). Catalysed by 4-aminobutyrate aminotransferase / (S)-3-amino-2-methylpropionate transaminase / 5-aminovalerate transaminase: gabT (G7071_10535).
Step 3: Succinate semialdehyde => Succinate. Succinate semialdehyde + NAD+ + H2O <=> Succinate + NADH + H+ (R00713, EC 1.2.1.16). Catalysed by succinate-semialdehyde dehydrogenase / glutarate-semialdehyde dehydrogenase: G7071_07655, G7071_08450, G7071_10530. Alternatively: Succinate semialdehyde + NADP+ + H2O <=> Succinate + NADPH + H+ (R00714, EC 1.2.1.16, 1.2.1.79). Catalysed by succinate-semialdehyde dehydrogenase / glutarate-semialdehyde dehydrogenase: G7071_07655, G7071_08450, G7071_10530.

## Further reactions
L-Glutamate <=> Ammonia + 2-Oxoglutarate. L-Glutamate + NADP+ + H2O <=> 2-Oxoglutarate + Ammonia + NADPH + H+ (R00248, EC 1.4.1.13). Catalysed by glutamate synthase (NADPH) large chain: gltB (G7071_13425); glutamate synthase (NADPH) small chain: G7071_13430.
L-Glutamine + 2-Oxoglutarate => L-Glutamate. 2 L-Glutamate + NADP+ <=> L-Glutamine + 2-Oxoglutarate + NADPH + H+ (R00114, EC 1.4.1.13). Catalysed by glutamate synthase (NADPH) large chain: gltB; glutamate synthase (NADPH) small chain: G7071_13430.
L-Glutamate => L-Glutamine. ATP + L-Glutamate + Ammonia <=> ADP + Orthophosphate + L-Glutamine (R00253, EC 6.3.1.2). Catalysed by glutamine synthetase: glnA (G7071_12200), G7071_13005, glnA (G7071_13025), G7071_13030.
L-Glutamine => Ammonia + L-Glutamate. L-Glutamine + H2O <=> L-Glutamate + Ammonia (R00256, EC 3.5.1.2, 6.3.5.5). Catalysed by carbamoyl-phosphate synthase large subunit: G7071_07135, carB (G7071_14035); carbamoyl-phosphate synthase small subunit: carA (G7071_14030); phosphoribosylformylglycinamidine synthase subunit PurQ / glutaminase: purQ (G7071_06765).
L-Glutamine => Carbamoyl phosphate. 2 ATP + L-Glutamine + HCO3- + H2O <=> 2 ADP + Orthophosphate + L-Glutamate + Carbamoyl phosphate (R00575, EC 6.3.5.5). Catalysed by carbamoyl-phosphate synthase large subunit: G7071_07135, carB; carbamoyl-phosphate synthase small subunit: carA.
L-Glutamine => D-Glucosamine 6-phosphate. L-Glutamine + D-Fructose 6-phosphate <=> L-Glutamate + D-Glucosamine 6-phosphate (R00768, EC 2.6.1.16). Catalysed by glutamine---fructose-6-phosphate transaminase (isomerizing): glmS (G7071_08300).
L-Glutamine => 5-Phosphoribosylamine. 5-Phosphoribosylamine + Diphosphate + L-Glutamate <=> L-Glutamine + 5-Phospho-alpha-D-ribose 1-diphosphate + H2O (R01072, EC 2.4.2.14). Catalysed by amidophosphoribosyltransferase: G7071_06810.
(S)-1-Pyrroline-5-carboxylate <=> L-Glutamate. (S)-1-Pyrroline-5-carboxylate + NAD+ + 2 H2O <=> L-Glutamate + NADH + H+ (R00707, EC 1.2.1.88). Catalysed by 1-pyrroline-5-carboxylate dehydrogenase: pruA (G7071_00440).
(S)-1-Pyrroline-5-carboxylate <=> L-Glutamate. (S)-1-Pyrroline-5-carboxylate + NADP+ + 2 H2O <=> L-Glutamate + NADPH + H+ (R00708, EC 1.2.1.88). Catalysed by 1-pyrroline-5-carboxylate dehydrogenase: pruA.
L-Alanine <=> Pyruvate. L-Alanine + 2-Oxoglutarate <=> Pyruvate + L-Glutamate (R00258, EC 2.6.1.2). Catalysed by alanine-synthesizing transaminase: G7071_05270.
Pyruvate => L-Alanine. L-Alanine + NAD+ + H2O <=> Pyruvate + Ammonia + NADH + H+ (R00396, EC 1.4.1.1). Catalysed by alanine dehydrogenase: ald (G7071_14390).
L-Aspartate => Oxaloacetate. L-Aspartate + H2O + Oxygen <=> Oxaloacetate + Ammonia + Hydrogen peroxide (R00357, EC 1.4.3.16). Catalysed by L-aspartate oxidase: G7071_02880.
L-Aspartate <=> D-Aspartate (R00491, EC 5.1.1.13). Catalysed by aspartate racemase: G7071_07410.
L-Aspartate <=> L-Asparagine. ATP + L-Aspartate + L-Glutamine + H2O <=> AMP + Diphosphate + L-Asparagine + L-Glutamate (R00578, EC 6.3.5.4). Catalysed by asparagine synthase (glutamine-hydrolysing): asnB (G7071_16525).
L-Aspartate => N6-(1,2-Dicarboxyethyl)-AMP. GTP + IMP + L-Aspartate <=> GDP + Orthophosphate + N6-(1,2-Dicarboxyethyl)-AMP (R01135, EC 6.3.4.4). Catalysed by adenylosuccinate synthase: G7071_06700.
N6-(1,2-Dicarboxyethyl)-AMP => Fumarate. N6-(1,2-Dicarboxyethyl)-AMP <=> Fumarate + AMP (R01083, EC 4.3.2.2). Catalysed by adenylosuccinate lyase: G7071_06715.
L-Aspartate => N-Carbamoyl-L-aspartate. Carbamoyl phosphate + L-Aspartate <=> Orthophosphate + N-Carbamoyl-L-aspartate (R01397, EC 2.1.3.2). Catalysed by aspartate carbamoyltransferase catalytic subunit: G7071_14005.
L-Aspartate => N-(L-Arginino)succinate. ATP + L-Citrulline + L-Aspartate <=> AMP + Diphosphate + N-(L-Arginino)succinate (R01954, EC 6.3.4.5). Catalysed by argininosuccinate synthase: argG (G7071_14300).
N-(L-Arginino)succinate => Fumarate. N-(L-Arginino)succinate <=> Fumarate + L-Arginine (R01086, EC 4.3.2.1). Catalysed by argininosuccinate lyase: argH (G7071_14305).

This pathway is Alanine, aspartate and glutamate metabolism - Nocardioides piscis.
KEGG pathway npi00250
Class: Metabolism > Amino acid metabolism
